Acarbose and validamycin biosynthesis - Solicola gregarius
KEGG pathway sgrg00525
Organism: Solicola gregarius (Prokaryotes > Bacteria > Actinomycetota > Solicola)
Derived from the reference map by orthology, which does not show that the pathway is active here.
Class: Metabolism > Biosynthesis of other secondary metabolites

Reactions
- D-Glucose 1-phosphate => dTDP-glucose. dTTP + D-Glucose 1-phosphate <=> Diphosphate + dTDP-glucose (R02328, EC 2.7.7.24). Catalysed by glucose-1-phosphate thymidylyltransferase: rfbA (L0C25_05500).
- dTDP-glucose => dTDP-4-oxo-6-deoxy-D-glucose. dTDP-glucose <=> dTDP-4-oxo-6-deoxy-D-glucose + H2O (R06513, EC 4.2.1.46). Catalysed by dTDP-glucose 4,6-dehydratase: rfbB (L0C25_05505).
